# Pyruvate metabolism - Billgrantia diversa
KEGG pathway hamc00620
Organism: Billgrantia diversa (Prokaryotes > Bacteria > other Gammaproteobacteria > Billgrantia)
Derived from the reference map by orthology, which does not show that the pathway is active here.
Class: Metabolism > Carbohydrate metabolism

Pyruvate oxidation, pyruvate => acetyl-CoA (module M00307, complete in this genome)
Step 1: Pyruvate + Thiamin diphosphate => 2-(alpha-Hydroxyethyl)thiamine diphosphate. Pyruvate + Thiamin diphosphate <=> 2-(alpha-Hydroxyethyl)thiamine diphosphate + CO2 (R00014, EC 1.2.4.1). Catalysed by pyruvate dehydrogenase E1 component: aceE (HNO52_04210).
Step 2: 2-(alpha-Hydroxyethyl)thiamine diphosphate + Enzyme N6-(lipoyl)lysine <=> [Dihydrolipoyllysine-residue acetyltransferase] S-acetyldihydrolipoyllysine + Thiamin diphosphate (R03270, EC 1.2.4.1). Catalysed by pyruvate dehydrogenase E1 component: aceE.
Step 3: [Dihydrolipoyllysine-residue acetyltransferase] S-acetyldihydrolipoyllysine <=> Acetyl-CoA + Enzyme N6-(dihydrolipoyl)lysine. Acetyl-CoA + Enzyme N6-(dihydrolipoyl)lysine <=> CoA + [Dihydrolipoyllysine-residue acetyltransferase] S-acetyldihydrolipoyllysine (R02569, EC 2.3.1.12). Catalysed by pyruvate dehydrogenase E2 component (dihydrolipoyllysine-residue acetyltransferase): aceF (HNO52_04215), HNO52_08555, HNO52_08835.
Alternative to steps 1-3: Pyruvate => Acetyl-CoA. Pyruvate + CoA + NAD+ <=> Acetyl-CoA + CO2 + NADH + H+ (R00209, EC 1.2.1.104). Catalysed by pyruvate dehydrogenase E1 component: aceE; dihydrolipoyl dehydrogenase: HNO52_03350, lpdA (HNO52_06715), HNO52_16875; pyruvate dehydrogenase E2 component (dihydrolipoyllysine-residue acetyltransferase): aceF, HNO52_08555, HNO52_08835.
Step 4: Enzyme N6-(dihydrolipoyl)lysine <=> Enzyme N6-(lipoyl)lysine. Enzyme N6-(dihydrolipoyl)lysine + NAD+ <=> Enzyme N6-(lipoyl)lysine + NADH + H+ (R07618, EC 1.8.1.4). Catalysed by dihydrolipoyl dehydrogenase: HNO52_03350, lpdA, HNO52_16875.

Phosphate acetyltransferase-acetate kinase pathway, acetyl-CoA => acetate (module M00579, complete in this genome)
Step 1: Acetyl-CoA <=> Acetyl phosphate. Acetyl-CoA + Orthophosphate <=> CoA + Acetyl phosphate (R00230, EC 2.3.1.8). Catalysed by phosphate acetyltransferase: HNO52_08430; phosphate acetyltransferase: pta (HNO52_06225).
Step 2: Acetyl phosphate <=> Acetate. ATP + Acetate <=> ADP + Acetyl phosphate (R00315, EC 2.7.2.1). Catalysed by acetate kinase: HNO52_06230, HNO52_08435.

CAM (Crassulacean acid metabolism), dark (module M00168, complete in this genome)
Step 1: Phosphoenolpyruvate + CO2 => Oxaloacetate. Orthophosphate + Oxaloacetate <=> H2O + Phosphoenolpyruvate + CO2 (R00345, EC 4.1.1.31). Catalysed by phosphoenolpyruvate carboxylase: ppc (HNO52_08130).
Step 2: Oxaloacetate <=> (S)-Malate. (S)-Malate + NAD+ <=> Oxaloacetate + NADH + H+ (R00342, EC 1.1.1.37). Catalysed by malate dehydrogenase: HNO52_15010.

Further reactions
(S)-Malate <=> Pyruvate + CO2. (S)-Malate + NADP+ <=> Pyruvate + CO2 + NADPH + H+ (R00216, EC 1.1.1.40). Catalysed by malate dehydrogenase (oxaloacetate-decarboxylating)(NADP+): HNO52_02785.
Pyruvate <=> Phosphoenolpyruvate. ATP + Pyruvate + H2O <=> AMP + Phosphoenolpyruvate + Orthophosphate (R00199, EC 2.7.9.2). Catalysed by pyruvate, water dikinase: ppsA (HNO52_09415).
Phosphoenolpyruvate => Pyruvate. ATP + Pyruvate <=> ADP + Phosphoenolpyruvate (R00200, EC 2.7.1.40). Catalysed by pyruvate kinase: pyk (HNO52_00495), pyk (HNO52_16050), pyk (HNO52_19775).
Acetyl phosphate => Acetate. Acetyl phosphate + H2O <=> Acetate + Orthophosphate (R00317, EC 3.6.1.7). Catalysed by acylphosphatase: HNO52_10570.
Acetate <=> Acetyl-CoA. ATP + Acetate + CoA <=> ADP + Acetyl-CoA + Orthophosphate (R00229, EC 6.2.1.13). Catalysed by acetate---CoA ligase (ADP-forming): HNO52_11355, HNO52_13740.
Acetate <=> Acetyl adenylate. ATP + Acetate <=> Diphosphate + Acetyl adenylate (R00316, EC 6.2.1.1). Catalysed by acetyl-CoA synthetase: acs (HNO52_04275), HNO52_07640, acsA (HNO52_08545).
Acetyl adenylate <=> Acetyl-CoA. Acetyl adenylate + CoA <=> AMP + Acetyl-CoA (R00236, EC 6.2.1.1). Catalysed by acetyl-CoA synthetase: acs, HNO52_07640, acsA.
Acetyl-CoA => Acetoacetyl-CoA. 2 Acetyl-CoA <=> CoA + Acetoacetyl-CoA (R00238, EC 2.3.1.9). Catalysed by acetyl-CoA C-acetyltransferase: bktB (HNO52_01275), HNO52_07600, HNO52_07630, HNO52_19575.
Acetyl-CoA => (S)-Malate. (S)-Malate + CoA <=> Acetyl-CoA + H2O + Glyoxylate (R00472, EC 2.3.3.9). Catalysed by malate synthase: HNO52_20000.
(S)-Malate <=> Pyruvate. (S)-Malate + NAD+ <=> Pyruvate + CO2 + NADH + H+ (R00214, EC 1.1.1.38). Catalysed by malate dehydrogenase (oxaloacetate-decarboxylating): HNO52_02510.
Pyruvate => Acetate. Pyruvate + Ubiquinone + H2O <=> Acetate + Ubiquinol + CO2 (R03145, EC 1.2.5.1). Catalysed by pyruvate dehydrogenase (quinone): HNO52_07215.
Acetyl-CoA => Malonyl-CoA. ATP + Acetyl-CoA + HCO3- <=> ADP + Orthophosphate + Malonyl-CoA (R00742, EC 6.4.1.2). Catalysed by acetyl-CoA carboxylase, biotin carboxylase subunit: HNO52_12950, accC (HNO52_13075); acetyl-CoA carboxylase carboxyl transferase subunit alpha: accA (HNO52_02655); acetyl-CoA carboxylase carboxyl transferase subunit beta: HNO52_12625; acetyl-CoA carboxylase biotin carboxyl carrier protein: HNO52_13070.
Acetyl-CoA <=> Acetate. Acetyl-CoA + Propanoate <=> Acetate + Propanoyl-CoA (R00928, EC 2.8.3.1). Catalysed by propionate CoA-transferase: HNO52_07180, HNO52_18850.
Acetyl-CoA => alpha-Isopropylmalate. alpha-Isopropylmalate + CoA <=> Acetyl-CoA + 3-Methyl-2-oxobutanoic acid + H2O (R01213, EC 2.3.3.13). Catalysed by 2-isopropylmalate synthase: leuA (HNO52_14740).
(R)-Lactate => Pyruvate. (R)-Lactate + Acceptor <=> Pyruvate + Reduced acceptor (R00297, EC 1.1.99.6). Catalysed by D-lactate dehydrogenase: HNO52_01780.
Oxaloacetate <=> Phosphoenolpyruvate. ATP + Oxaloacetate <=> ADP + Phosphoenolpyruvate + CO2 (R00341, EC 4.1.1.49). Catalysed by phosphoenolpyruvate carboxykinase (ATP): HNO52_15130.
Phosphoenolpyruvate => Pyruvate. Nucleoside triphosphate + Pyruvate <=> NDP + Phosphoenolpyruvate (R02320, EC 2.7.1.40). Catalysed by pyruvate kinase: pyk.
Oxaloacetate => Pyruvate. Oxaloacetate + 2 Sodium cation <=> Pyruvate + CO2 + 2 Sodium cation (R12212, EC 7.2.4.2). Catalysed by oxaloacetate decarboxylase (Na+ extruding) subunit alpha: oadA (HNO52_02930); oxaloacetate decarboxylase (Na+ extruding) subunit gamma: HNO52_02925; carboxybiotin decarboxylase: HNO52_02935.
(S)-Malate <=> Fumarate. (S)-Malate <=> Fumarate + H2O (R01082, EC 4.2.1.2). Catalysed by fumarate hydratase, class I: HNO52_10600; fumarate hydratase, class II: HNO52_09150.
Acetaldehyde <=> Acetyl-CoA. Acetaldehyde + CoA + NAD+ <=> Acetyl-CoA + NADH + H+ (R00228, EC 1.2.1.10). Catalysed by acetaldehyde dehydrogenase: HNO52_11075.
Acetaldehyde <=> Acetate. Acetaldehyde + NAD+ + H2O <=> Acetate + NADH + H+ (R00710, EC 1.2.1.3). Catalysed by aldehyde dehydrogenase (NAD+): HNO52_11115.
Acetaldehyde <=> Acetate. Acetaldehyde + NADP+ + H2O <=> Acetate + NADPH + H+ (R00711, EC 1.2.1.-). Catalysed by aldehyde dehydrogenase: HNO52_15945.
Ethanol <=> Acetaldehyde. Ethanol + NAD+ <=> Acetaldehyde + NADH + H+ (R00754, EC 1.1.1.1). Catalysed by S-(hydroxymethyl)glutathione dehydrogenase / alcohol dehydrogenase: HNO52_04835; alcohol dehydrogenase, propanol-preferring: HNO52_13880.
(R)-S-Lactoylglutathione => (R)-Lactate. (R)-S-Lactoylglutathione + H2O <=> Glutathione + (R)-Lactate (R01736, EC 3.1.2.6). Catalysed by hydroxyacylglutathione hydrolase: gloB (HNO52_10135).
(R)-Lactaldehyde <=> Methylglyoxal. (R)-Lactaldehyde + NAD+ <=> Methylglyoxal + NADH + H+ (R02527, EC 1.1.1.79). Catalysed by glyoxylate/hydroxypyruvate reductase: HNO52_15815.
(R)-S-Lactoylglutathione <=> Methylglyoxal. (R)-S-Lactoylglutathione <=> Glutathione + Methylglyoxal (R02530, EC 4.4.1.5). Catalysed by lactoylglutathione lyase: gloA (HNO52_01230), HNO52_17770.

Modules complete in this genome
Phosphate acetyltransferase-acetate kinase pathway, acetyl-CoA => acetate (M00579)
CAM (Crassulacean acid metabolism), dark (M00168)
Pyruvate oxidation, pyruvate => acetyl-CoA (M00307)
